DTTP biosynthesis in Pontibacter mangrovi

Class: Pyrimidine metabolism. Proteins placed by automatic annotation (unreviewed entries).

Member: thymidylate synthase (EC 2.1.1.45). Genes: thyA (FJM65_00940, A0A501WAW0)
  dUMP + (6R)-5,10-methylene-5,6,7,8-tetrahydrofolate = 7,8-dihydrofolate + dTMP [RHEA:12104]
